Alanine, aspartate and glutamate metabolism - Bifidobacterium catenulatum subsp. kashiwanohense JCM 15439 = DSM 21854
KEGG pathway bks00250
Organism: Bifidobacterium catenulatum subsp. kashiwanohense JCM 15439 = DSM 21854 (Prokaryotes > Bacteria > Actinomycetota > Bifidobacterium)
The steps and any description are KEGG's general ones. This genome's genes are matched to them by orthology.
Class: Metabolism > Amino acid metabolism

Reactions:
* L-Glutamate <=> Ammonia + 2-Oxoglutarate. L-Glutamate + NADP+ + H2O <=> 2-Oxoglutarate + Ammonia + NADPH + H+ (R00248, EC 1.4.1.13, 1.4.1.4). Catalysed by glutamate dehydrogenase (NADP+): BBKW_0008; glutamate synthase (NADPH) large chain: BBKW_0872; glutamate synthase (NADPH) small chain: BBKW_0873.
* L-Glutamine + 2-Oxoglutarate => L-Glutamate. 2 L-Glutamate + NADP+ <=> L-Glutamine + 2-Oxoglutarate + NADPH + H+ (R00114, EC 1.4.1.13). Catalysed by glutamate synthase (NADPH) large chain: BBKW_0872; glutamate synthase (NADPH) small chain: BBKW_0873.
* L-Glutamate => L-Glutamine. ATP + L-Glutamate + Ammonia <=> ADP + Orthophosphate + L-Glutamine (R00253, EC 6.3.1.2). Catalysed by glutamine synthetase: BBKW_1433, BBKW_1176.
* L-Glutamine => Ammonia + L-Glutamate. L-Glutamine + H2O <=> L-Glutamate + Ammonia (R00256, EC 6.3.5.5). Catalysed by carbamoyl-phosphate synthase large subunit: BBKW_0601; carbamoyl-phosphate synthase small subunit: BBKW_0600.
* L-Glutamine => Carbamoyl phosphate. 2 ATP + L-Glutamine + HCO3- + H2O <=> 2 ADP + Orthophosphate + L-Glutamate + Carbamoyl phosphate (R00575, EC 6.3.5.5). Catalysed by carbamoyl-phosphate synthase large subunit: BBKW_0601; carbamoyl-phosphate synthase small subunit: BBKW_0600.
* L-Glutamine => D-Glucosamine 6-phosphate. L-Glutamine + D-Fructose 6-phosphate <=> L-Glutamate + D-Glucosamine 6-phosphate (R00768, EC 2.6.1.16). Catalysed by glutamine---fructose-6-phosphate transaminase (isomerizing): BBKW_0502.
* L-Glutamine => 5-Phosphoribosylamine. 5-Phosphoribosylamine + Diphosphate + L-Glutamate <=> L-Glutamine + 5-Phospho-alpha-D-ribose 1-diphosphate + H2O (R01072, EC 2.4.2.14). Catalysed by amidophosphoribosyltransferase: BBKW_0578.
* L-Alanine <=> Pyruvate. L-Alanine + 2-Oxoglutarate <=> Pyruvate + L-Glutamate (R00258, EC 2.6.1.2). Catalysed by alanine-synthesizing transaminase: BBKW_1024, BBKW_1191.
* L-Aspartate <=> Oxaloacetate. L-Aspartate + 2-Oxoglutarate <=> Oxaloacetate + L-Glutamate (R00355, EC 2.6.1.1). Catalysed by aspartate aminotransferase: BBKW_0263; aspartate aminotransferase: BBKW_0208.
* L-Aspartate => Oxaloacetate. L-Aspartate + H2O + Oxygen <=> Oxaloacetate + Ammonia + Hydrogen peroxide (R00357, EC 1.4.3.16). Catalysed by L-aspartate oxidase: BBKW_1372.
* L-Asparagine => L-Aspartate. L-Asparagine + H2O <=> L-Aspartate + Ammonia (R00485, EC 3.5.1.1). Catalysed by L-asparaginase: BBKW_0058; L-asparaginase / beta-aspartyl-peptidase: BBKW_1482.
* L-Aspartate => N6-(1,2-Dicarboxyethyl)-AMP. GTP + IMP + L-Aspartate <=> GDP + Orthophosphate + N6-(1,2-Dicarboxyethyl)-AMP (R01135, EC 6.3.4.4). Catalysed by adenylosuccinate synthase: BBKW_0068.
* N6-(1,2-Dicarboxyethyl)-AMP => Fumarate. N6-(1,2-Dicarboxyethyl)-AMP <=> Fumarate + AMP (R01083, EC 4.3.2.2). Catalysed by adenylosuccinate lyase: BBKW_0620.
* L-Aspartate => N-Carbamoyl-L-aspartate. Carbamoyl phosphate + L-Aspartate <=> Orthophosphate + N-Carbamoyl-L-aspartate (R01397, EC 2.1.3.2). Catalysed by aspartate carbamoyltransferase catalytic subunit: BBKW_0889; aspartate carbamoyltransferase regulatory subunit: BBKW_0890.
* L-Aspartate => N-(L-Arginino)succinate. ATP + L-Citrulline + L-Aspartate <=> AMP + Diphosphate + N-(L-Arginino)succinate (R01954, EC 6.3.4.5). Catalysed by argininosuccinate synthase: BBKW_1160.
* N-(L-Arginino)succinate => Fumarate. N-(L-Arginino)succinate <=> Fumarate + L-Arginine (R01086, EC 4.3.2.1). Catalysed by argininosuccinate lyase: BBKW_1159.

Compounds on the reference map, across all species:
Ammonia; Pyruvate; L-Glutamate; 2-Oxoglutarate; Oxaloacetate; L-Alanine; Succinate; L-Aspartate; L-Glutamine; Fumarate; L-Asparagine; Citrate; Carbamoyl phosphate; Succinate semialdehyde; 4-Aminobutanoate; D-Glucosamine 6-phosphate; D-Aspartate; N-Carbamoyl-L-aspartate; 2-Oxoglutaramate; N-Acetyl-L-aspartate; 2-Oxosuccinamate; 5-Phosphoribosylamine; N-(L-Arginino)succinate; N6-(1,2-Dicarboxyethyl)-AMP; (S)-1-Pyrroline-5-carboxylate; N-Acetylaspartylglutamate; beta-Citryl-L-glutamate; N-Acetylaspartylglutamylglutamate

Related pathways:
* Glycolysis / Gluconeogenesis; Citrate cycle (TCA cycle); Arginine biosynthesis; Purine metabolism; Pyrimidine metabolism; Glycine, serine and threonine metabolism; Monobactam biosynthesis; Lysine biosynthesis; Arginine and proline metabolism; Histidine metabolism; Cyanoamino acid metabolism; D-Amino acid metabolism; Glutathione metabolism; Amino sugar and nucleotide sugar metabolism; Pyruvate metabolism; Glyoxylate and dicarboxylate metabolism; Butanoate metabolism; C5-Branched dibasic acid metabolism; Nicotinate and nicotinamide metabolism; Pantothenate and CoA biosynthesis; Nitrogen metabolism
